# Monobactam biosynthesis - Glutamicibacter protophormiae
KEGG pathway gpr00261
Organism: Glutamicibacter protophormiae (Prokaryotes > Bacteria > Actinomycetota > Glutamicibacter)
The steps and any description are KEGG's general ones. This genome's genes are matched to them by orthology.
Only part of this genome's gene assignments is listed here.
Class: Metabolism > Biosynthesis of other secondary metabolites

Monobactams are beta-lactam antibiotics containing a monocyclic beta-lactam nucleus, which is structurally different from penicillin and cephalosporin core structures with another fused ring. This diagram shows biosynthesis of nocardicin A, a naturally occurring monobactam, via the pentapeptide formed by condensation of L-4-hydroxyphenylglycine (L-pHPG), L-arginine and L-serine. Other naturally occurring monobactams are also shown but the biosynthetic pathway is not yet fully characterized. Sulfazecin and other 3-aminomonobactamic acid derivatives are derived from serine or threonine, and tabtoxinine-beta-lactam is a phytotoxin. Aztreonam, a synthetic monobactam originally isolated as SQ 26,180 from Chromobacterium violaceum, is the first clinically used monobactam.

Reactions:
  L-Aspartate => 4-Phospho-L-aspartate. ATP + L-Aspartate <=> ADP + 4-Phospho-L-aspartate (R00480, EC 2.7.2.4). Catalysed by aspartate kinase: JQN66_01615.
  Sulfate => Adenylyl sulfate. ATP + Sulfate <=> Diphosphate + Adenylyl sulfate (R00529, EC 2.7.7.4). Catalysed by sulfate adenylyltransferase subunit 1: JQN66_09605; sulfate adenylyltransferase subunit 2: JQN66_09610.
  Pyruvate + L-Aspartate 4-semialdehyde => (2S,4S)-4-Hydroxy-2,3,4,5-tetrahydrodipicolinate. L-Aspartate 4-semialdehyde + Pyruvate <=> (2S,4S)-4-Hydroxy-2,3,4,5-tetrahydrodipicolinate + H2O (R10147, EC 4.3.3.7). Catalysed by 4-hydroxy-tetrahydrodipicolinate synthase: dapA (JQN66_05590), JQN66_17540.
  (2S,4S)-4-Hydroxy-2,3,4,5-tetrahydrodipicolinate => 2,3,4,5-Tetrahydrodipicolinate. 2,3,4,5-Tetrahydrodipicolinate + NAD+ + H2O <=> (2S,4S)-4-Hydroxy-2,3,4,5-tetrahydrodipicolinate + NADH + H+ (R04198, EC 1.17.1.8). Catalysed by 4-hydroxy-tetrahydrodipicolinate reductase: JQN66_05570.
  (2S,4S)-4-Hydroxy-2,3,4,5-tetrahydrodipicolinate => 2,3,4,5-Tetrahydrodipicolinate. 2,3,4,5-Tetrahydrodipicolinate + NADP+ + H2O <=> (2S,4S)-4-Hydroxy-2,3,4,5-tetrahydrodipicolinate + NADPH + H+ (R04199, EC 1.17.1.8). Catalysed by 4-hydroxy-tetrahydrodipicolinate reductase: JQN66_05570.

Other genes on the map:
  asd (JQN66_12240): aspartate-semialdehyde dehydrogenase [K00133; EC 1.2.1.11]
